Organism: Martinezella jaguaris. Proteins placed by automatic annotation (unreviewed entries).

Sub-pathway: L-ornithine and urea from L-arginine
Step 1 of 1: arginase (EC 3.5.3.1). Genes: rocF (CCGE525_19565, A0A387FQA7)
  L-arginine + H2O = urea + L-ornithine [RHEA:20569]

Pathway: urea cycle (nitrogen metabolism) in Martinezella jaguaris.
